Organism: Rattus norvegicus (translated from human by orthology)

Regulation collected from pathway and interaction resources:
- A6J4J4 acts on [this gene product] [SPIKE; PMID 17525332]
- Signalling regulators without a cited paper, each inhibits [this gene product]: Akt3 [KEGG]
- Foxp3 regulates transcription of [this gene product] [HTRIdb; PMID 20554955]

Target: Ralgapa1
Identifier: A0A8I6GE30